3-chlorocatechol degradation in Cupriavidus basilensis

Class: Aromatic compound metabolism. Proteins placed by automatic annotation (unreviewed entries).

Other members. Genes: RR42_s0211 (A0A0C4YIX8)
